Glycine biosynthesis in Desulfatibacillum alkenivorans DSM 16219

Class: Amino-acid biosynthesis. Proteins placed by automatic annotation (unreviewed entries).

Sub-pathway: glycine from L-serine
Step 1 of 1: glycine hydroxymethyltransferase (EC 2.1.2.1). Genes: glyA (SAMN02745216_04356, A0A1M6WMG1)
  (6R)-5,10-methylene-5,6,7,8-tetrahydrofolate + glycine + H2O = (6S)-5,6,7,8-tetrahydrofolate + L-serine [RHEA:15481]
